A KEGG organism pathway
Organism: Nitrosospira lacus (Prokaryotes > Bacteria > Betaproteobacteria > Nitrosospira)
The steps and any description are KEGG's general ones. This genome's genes are matched to them by orthology.

Reaction sequence 1 (genes listed for only part of it)
1) Tetrahydrofolate <=> 5,10-Methylenetetrahydrofolate. 5,10-Methylenetetrahydrofolate + Glycine + H2O <=> Tetrahydrofolate + L-Serine (R00945, EC 2.1.2.1). Catalysed by glycine hydroxymethyltransferase: glyA (EBAPG3_002540).
2) 5,10-Methylenetetrahydrofolate <=> 5,10-Methenyltetrahydrofolate. 5,10-Methylenetetrahydrofolate + NADP+ <=> 5,10-Methenyltetrahydrofolate + NADPH (R01220, EC 1.5.1.5). Catalysed by methylenetetrahydrofolate dehydrogenase (NADP+) / methenyltetrahydrofolate cyclohydrolase: EBAPG3_003885.
3) 5,10-Methenyltetrahydrofolate <=> 10-Formyltetrahydrofolate. 5,10-Methenyltetrahydrofolate + H2O <=> 10-Formyltetrahydrofolate + H+ (R01655, EC 3.5.4.9). Catalysed by methylenetetrahydrofolate dehydrogenase (NADP+) / methenyltetrahydrofolate cyclohydrolase: EBAPG3_003885.
4) 10-Formyltetrahydrofolate <=> Tetrahydrofolate. Reaction R00943. No gene is listed for this step.

Further reactions
  5-Methyltetrahydrofolate <=> Tetrahydrofolate. 5-Methyltetrahydrofolate + L-Homocysteine <=> Tetrahydrofolate + L-Methionine (R00946, EC 2.1.1.13). Catalysed by 5-methyltetrahydrofolate--homocysteine methyltransferase: EBAPG3_002180.
  Tetrahydrofolate <=> 5,10-Methylenetetrahydrofolate. [Protein]-S8-aminomethyldihydrolipoyllysine + Tetrahydrofolate <=> Dihydrolipoylprotein + 5,10-Methylenetetrahydrofolate + Ammonia (R04125, EC 2.1.2.10). Catalysed by glycine cleavage system T protein (aminomethyltransferase): gcvT (EBAPG3_001665).
  5,10-Methylenetetrahydrofolate <=> Dihydrofolate. dUMP + 5,10-Methylenetetrahydrofolate <=> Dihydrofolate + dTMP (R02101, EC 2.1.1.45). Catalysed by thymidylate synthase: EBAPG3_006920.
  Dihydrofolate <=> Tetrahydrofolate. Tetrahydrofolate + NAD+ <=> Dihydrofolate + NADH + H+ (R00936, EC 1.5.1.3). Catalysed by dihydrofolate reductase: EBAPG3_006915.
  Dihydrofolate <=> Tetrahydrofolate. Tetrahydrofolate + NADP+ <=> Dihydrofolate + NADPH + H+ (R00939, EC 1.5.1.3). Catalysed by dihydrofolate reductase: EBAPG3_006915.
  5,10-Methylenetetrahydrofolate => 5-Methyltetrahydrofolate. 5-Methyltetrahydrofolate + NAD+ <=> 5,10-Methylenetetrahydrofolate + NADH + H+ (R07168, EC 1.5.1.54). Catalysed by methylenetetrahydrofolate reductase (NADH): metF (EBAPG3_003680).
  5,10-Methenyltetrahydrofolate => Folinic acid. Folinic acid <=> 5,10-Methenyltetrahydrofolate + H2O (R02300, EC 2.1.2.10). Catalysed by glycine cleavage system T protein (aminomethyltransferase): gcvT.
  Folinic acid => 5,10-Methenyltetrahydrofolate. ATP + Folinic acid + H+ <=> ADP + Orthophosphate + 5,10-Methenyltetrahydrofolate (R02301, EC 6.3.3.2). Catalysed by 5-formyltetrahydrofolate cyclo-ligase: EBAPG3_002265.
  5,10-Methenyltetrahydrofolate => Tetrahydrofolate. 5'-Phosphoribosylglycinamide + 5,10-Methenyltetrahydrofolate + H2O <=> 5'-Phosphoribosyl-N-formylglycinamide + Tetrahydrofolate (R04326, EC 2.1.2.2). Catalysed by phosphoribosylglycinamide formyltransferase 1: EBAPG3_003315.
  10-Formyltetrahydrofolate => Tetrahydrofolate. L-Methionyl-tRNA + 10-Formyltetrahydrofolate <=> Tetrahydrofolate + N-Formylmethionyl-tRNA (R03940, EC 2.1.2.9). Catalysed by methionyl-tRNA formyltransferase: EBAPG3_004070.
  10-Formyltetrahydrofolate <=> Tetrahydrofolate. 10-Formyltetrahydrofolate + 5'-Phosphoribosylglycinamide <=> Tetrahydrofolate + 5'-Phosphoribosyl-N-formylglycinamide (R04325, EC 2.1.2.2). Catalysed by phosphoribosylglycinamide formyltransferase 1: EBAPG3_003315.
  10-Formyltetrahydrofolate <=> Tetrahydrofolate. 10-Formyltetrahydrofolate + 1-(5'-Phosphoribosyl)-5-amino-4-imidazolecarboxamide <=> Tetrahydrofolate + 1-(5'-Phosphoribosyl)-5-formamido-4-imidazolecarboxamide (R04560, EC 2.1.2.3). Catalysed by phosphoribosylaminoimidazolecarboxamide formyltransferase / IMP cyclohydrolase: EBAPG3_002095.
  Folate => Tetrahydrofolate. Tetrahydrofolate + 2 NAD+ <=> Folate + 2 NADH + 2 H+ (R00937, EC 1.5.1.3). Catalysed by dihydrofolate reductase: EBAPG3_006915.
  Folate => Tetrahydrofolate. Tetrahydrofolate + 2 NADP+ <=> Folate + 2 NADPH + 2 H+ (R00940, EC 1.5.1.3). Catalysed by dihydrofolate reductase: EBAPG3_006915.
  Folate <=> Dihydrofolate. Dihydrofolate + NAD+ <=> Folate + NADH + H+ (R02235, EC 1.5.1.3). Catalysed by dihydrofolate reductase: EBAPG3_006915.
  Folate <=> Dihydrofolate. Dihydrofolate + NADP+ <=> Folate + NADPH + H+ (R02236, EC 1.5.1.3). Catalysed by dihydrofolate reductase: EBAPG3_006915.

This pathway is One carbon pool by folate - Nitrosospira lacus.
KEGG pathway nlc00670
Class: Metabolism > Metabolism of cofactors and vitamins

Modules complete in this genome
  Tetrahydrofolate biosynthesis, GTP => THF (M00126)
  Glycine cleavage system (M00621)
